L-phenylalanine biosynthesis in Actinomadura logoneensis

Class: Amino-acid biosynthesis. Proteins placed by automatic annotation (unreviewed entries).

Sub-pathway: phenylpyruvate from prephenate
Step 1 of 1: prephenate dehydratase (EC 4.2.1.51). Genes: DZF91_00670 (A0A372JU30)
  prephenate + H(+) = 3-phenylpyruvate + CO2 + H2O [RHEA:21648]
